# C5-Branched dibasic acid metabolism - Alicyclobacillus acidocaldarius subsp. acidocaldarius DSM 446
KEGG pathway aac00660
Organism: Alicyclobacillus acidocaldarius subsp. acidocaldarius DSM 446 (Prokaryotes > Bacteria > Bacilli > Alicyclobacillus)
Derived from the reference map by orthology, which does not show that the pathway is active here.
Class: Metabolism > Carbohydrate metabolism

Isoleucine biosynthesis, pyruvate => 2-oxobutanoate (module M00535, partly present)
1. Pyruvate => (R)-2-Methylmalate. Reaction R07399. No gene is listed for this step.
2. (R)-2-Methylmalate <=> 2-Methylmaleate. (R)-2-Methylmalate <=> 2-Methylmaleate + H2O (R03896, EC 4.2.1.35). Catalysed by 3-isopropylmalate/(R)-2-methylmalate dehydratase large subunit: Aaci_2225; 3-isopropylmalate/(R)-2-methylmalate dehydratase small subunit: Aaci_2224.
3. 2-Methylmaleate <=> D-erythro-3-Methylmalate. 2-Methylmaleate + H2O <=> D-erythro-3-Methylmalate (R03898, EC 4.2.1.35). Catalysed by 3-isopropylmalate/(R)-2-methylmalate dehydratase large subunit: Aaci_2225; 3-isopropylmalate/(R)-2-methylmalate dehydratase small subunit: Aaci_2224.
4. D-erythro-3-Methylmalate <=> 2-Oxobutanoate. 2-Oxobutanoate + CO2 + NADH + H+ <=> D-erythro-3-Methylmalate + NAD+ (R00994, EC 1.1.1.85). Catalysed by 3-isopropylmalate dehydrogenase: Aaci_2226.

Further reactions
Pyruvate => Parapyruvate. Parapyruvate <=> 2 Pyruvate (R00008, EC 4.1.3.17). Catalysed by 4-hydroxy-4-methyl-2-oxoglutarate aldolase: Aaci_1611.
Pyruvate => (S)-2-Acetolactate. (S)-2-Acetolactate + CO2 <=> 2 Pyruvate (R00226, EC 2.2.1.6). Catalysed by acetolactate synthase I/II/III large subunit: Aaci_2229; acetolactate synthase I/III small subunit: Aaci_2228.
Itaconate <=> Itaconyl-CoA. ATP + Itaconate + CoA <=> ADP + Orthophosphate + Itaconyl-CoA (R02404, EC 6.2.1.5). Catalysed by succinyl-CoA synthetase alpha subunit: Aaci_1376; succinyl-CoA synthetase beta subunit: Aaci_1375.
